UMP biosynthesis via de novo pathway in Aquibium carbonis

Class: Pyrimidine metabolism. Proteins placed by automatic annotation (unreviewed entries).

Sub-pathway: (S)-dihydroorotate from bicarbonate
Step 1 of 3: carbamoyl-phosphate synthase (glutamine-hydrolyzing) (EC 6.3.5.5); glutaminase (EC 3.5.1.2). Genes: carA (EJC49_23615, A0A3S0A0F4)
  hydrogencarbonate + L-glutamine + 2 ATP + H2O = carbamoyl phosphate + L-glutamate + 2 ADP + phosphate + 2 H(+) [RHEA:18633]
  L-glutamine + H2O = L-glutamate + NH4(+) [RHEA:15889]
Step 1 of 3: carbamoyl-phosphate synthase (glutamine-hydrolyzing) (EC 6.3.5.5); carbamoyl-phosphate synthase (ammonia) (EC 6.3.4.16). Genes: carB (EJC49_24880, A0A429YEQ0)
  hydrogencarbonate + L-glutamine + 2 ATP + H2O = carbamoyl phosphate + L-glutamate + 2 ADP + phosphate + 2 H(+) [RHEA:18633]
  hydrogencarbonate + NH4(+) + 2 ATP = carbamoyl phosphate + 2 ADP + phosphate + 2 H(+) [RHEA:18029]
Step 2 of 3: aspartate carbamoyltransferase (EC 2.1.3.2). Genes: pyrB (EJC49_09375, A0A3S0G9D6)
  carbamoyl phosphate + L-aspartate = N-carbamoyl-L-aspartate + phosphate + H(+) [RHEA:20013]

Sub-pathway: orotate from (S)-dihydroorotate (quinone route)
Step 1 of 1: dihydroorotate dehydrogenase (quinone) (EC 1.3.5.2). Genes: pyrD (EJC49_07395, A0A3R9Y9C9)
  (S)-dihydroorotate + a quinone = orotate + a quinol [RHEA:30187]

Sub-pathway: UMP from orotate
Step 1 of 2: orotate phosphoribosyltransferase (EC 2.4.2.10). Genes: pyrE (EJC49_23155, A0A3S0AMM6)
  orotidine 5'-phosphate + diphosphate = orotate + 5-phospho-alpha-D-ribose 1-diphosphate [RHEA:10380]
Step 2 of 2: orotidine-5'-phosphate decarboxylase (EC 4.1.1.23). Genes: pyrF (EJC49_19655, A0A3R9ZYC8)
  orotidine 5'-phosphate + H(+) = UMP + CO2 [RHEA:11596]
